Propanoate metabolism in Paracoccus yeei ATCC BAA 599
Subsystem of AGORA2 Paracoccus yeei ATCC BAA 599, a genome-scale metabolic model of Paracoccus yeei ATCC BAA 599, version 2.01. It holds 12 reactions and 27 genes.
Reactions are grouped by the subsystem they have in other AGORA2 strains.

- 2-Hydroxybutyrate + NAD+ ⇌ 2-Oxobutanoate + H+ + NADH in the cytoplasm. 2-Hydroxybutyrate:NAD+ Oxidoreductase (EC 1.1.1.27), encoded by g.242186.CDS.224 or g.242186.CDS.1733.
- Acetoacetate + ATP + CoA → Acetoacetyl-CoA + AMP + Diphosphate in the cytoplasm. Acetoacetyl Coenzyme A:Acetate Coa-Transferase (EC 6.2.1.16), encoded by g.242186.CDS.957 or ((g.242186.CDS.4012 or g.242186.CDS.2584 or g.242186.CDS.2254 or g.242186.CDS.4065 or g.242186.CDS.957) and g.242186.CDS.193).
- 2-methylcitrate(3-) → (Z)-but-2-ene-1,2,3-tricarboxylate + H2O in the cytoplasm. 2-methylcitrate dehydratase (EC 4.2.1.79), encoded by g.242186.CDS.2738.
- Succinyl-CoA ⇌ (R)-methylmalonyl-CoA(5-) in the cytoplasm. Methylmalonyl-CoA mutase (EC 5.4.99.2), encoded by g.242186.CDS.956.
- (R)-methylmalonyl-CoA(5-) ⇌ (S)-methylmalonyl-CoA(5-) in the cytoplasm. methylmalonyl-CoA epimerase (EC 5.1.99.1), encoded by g.242186.CDS.1134 or g.242186.CDS.2197.
- (S)-methylmalonyl-CoA(5-) + Pyruvate ⇌ Oxaloacetate + Propanoyl-CoA in the cytoplasm. S 2 Methyl 3 oxopropanoyl CoA pyruvate carboxyltransferase, encoded by g.242186.CDS.2683.
- Malonyl-CoA + Pyruvate ⇌ Acetyl-CoA + Oxaloacetate in the cytoplasm. Malonyl CoA pyruvate carboxytransferase, encoded by g.242186.CDS.2683.
- ATP + Bicarbonate + Propanoyl-CoA → ADP + H+ + (S)-methylmalonyl-CoA(5-) + phosphate in the cytoplasm. Propionyl-CoA carboxylase (EC 6.4.1.3), encoded by g.242186.CDS.1139 or g.242186.CDS.1272.
- phosphate + Propanoyl-CoA → CoA + Propanoyl phosphate in the cytoplasm. Phosphate acetyltransferase (EC 2.3.1.8), encoded by g.242186.CDS.419 or g.242186.CDS.199 or g.242186.CDS.4073 or g.242186.CDS.3602.
- ADP + Propanoyl phosphate ⇌ ATP + Propionate in the cytoplasm. Propionate kinase (EC 2.7.2.1), encoded by g.242186.CDS.77.
- ATP + CoA + Propionate → ADP + phosphate + Propanoyl-CoA in the cytoplasm. Acetate Coenzyme A Ligase (ADP-Forming) (EC 6.2.1.13), encoded by (g.242186.CDS.1749 or g.242186.CDS.764 or g.242186.CDS.2750 or g.242186.CDS.4064 or g.242186.CDS.605 or g.242186.CDS.4121) and unknown gene.
- CoA + 3-oxopropanoate + NADP+ ⇌ H+ + Malonyl-CoA + NADPH in the cytoplasm. 3-Oxopropanoate:NADP+ oxidoreductase (decarboxylating, CoA-acetylating), encoded by g.242186.CDS.3409.